A KEGG organism pathway
Organism: Candidatus Giovannonibacteria bacterium NC_groundwater_467_Ag_B-0.1um_47_26 (Prokaryotes > Bacteria > Bacteria incertae sedis > Bacteria candidate phyla)
Projected from a reference pathway through KEGG orthologs, so not all of it need apply to this organism.
Only part of this genome's gene assignments is listed here.

Interactions and regulation (reference wiring, genes placed by orthology)
Zinc cation is linked to HYW15_03830 [znuC] (relation type not given).

Genes
ftsE (HYW15_03360): cell division transport system ATP-binding protein [K09812]
HYW15_03830: metal ABC transporter ATP-binding protein [K09817; EC 7.2.2.20]

The pathway described above: ABC transporters - Candidatus Giovannonibacteria bacterium NC_groundwater_467_Ag_B-0.1um_47_26
KEGG pathway gbg02010
Class: Environmental Information Processing > Membrane transport
